Adgra2
Organism: Rattus norvegicus

Ligands in cell-cell communication lists:
1. Sdc1 (Syndecan-1): listed by ConnectomeDB2025; inferred from the human pair; PMID 30477585
2. Sdc2 (Syndecan-2): listed by ConnectomeDB2025; inferred from the human pair; PMID 30477585
3. Wnt7a: listed by ConnectomeDB2025; inferred from the human pair; PMID 28289266, 30304675
4. Wnt7b: listed by ConnectomeDB2025; inferred from the human pair; PMID 28289266, 30304675